One subsystem of EMBL GEMs Pseudonocardia oroxyli CGMCC 4 3143, a genome-scale metabolic model of Pseudonocardia oroxyli CGMCC 4 3143: 13 reactions and 17 genes.
The model file names no subsystems; reactions are grouped by the subsystem or pathway that their identifiers have in BiGG, VMH, KEGG or MetaCyc, so a group may be only a fragment of its pathway.

reaction | equation | compartment | EC | gene rule | PMID
4 hydroxybenzoate NADPHoxygen oxidoreductase  3 hydroxylating | 4-Hydroxybenzoate + H+ + Nicotinamide adenine dinucleotide phosphate - reduced + O2 -> H2O + Nicotinamide adenine dinucleotide phosphate + 3,4-Dihydroxybenzoate | cytosol | 1.14.13.33 | WP_093079913.1 | -
Protocatechuate 3 4 dioxygenase | O2 + 3,4-Dihydroxybenzoate -> 2 H+ + Cis,cis-Butadiene-1,2,4-tricarboxylate | cytosol | 1.13.11.3 | WP_093087184.1 and WP_093087186.1 | -
MUCCY kt | H+ + Cis,cis-Butadiene-1,2,4-tricarboxylate -> 4-Carboxymuconolactone | cytosol | 5.5.1.2 | WP_093075790.1 | -
4CMLCL kt | H+ + 4-Carboxymuconolactone -> CO2 + 5-Oxo-4,5-dihydrofuran-2-acetate | cytosol | 4.1.1.44 | WP_093087085.1 | -
Mucolactone isomerase | Mucolactone <-> 5-Oxo-4,5-dihydrofuran-2-acetate | cytosol | 5.3.3.4 | WP_093088687.1 | -
3-oxoadipate enol-lactone hydrolase | H2O + 5-Oxo-4,5-dihydrofuran-2-acetate -> H+ + 3-Oxoadipate | cytosol | 3.1.1.24 | WP_093080530.1 or WP_093083075.1 | -
Benzoate 1,2-dioxygenase | H+ + Nicotinamide adenine dinucleotide - reduced + O2 + Benzoate -> Nicotinamide adenine dinucleotide + Cis-1,2-Dihydroxycyclohexa-3,5-diene-1-carboxylate | cytosol | 1.14.12.10 | - | -
1,2-dihydrodihydroxybenzoate dehydrogenase | Nicotinamide adenine dinucleotide + Cis-1,2-Dihydroxycyclohexa-3,5-diene-1-carboxylate -> CO2 + Nicotinamide adenine dinucleotide - reduced + Catechol | cytosol | 1.3.1.25 | WP_093077453.1 or WP_093089035.1 | -
Catechol 1,2-dioxygenase; | O2 + Catechol -> 2 H+ + Cis,cis-Muconate | cytosol | 1.13.11.1 | WP_093085049.1 or WP_093088642.1 | -
Muconate cycloisomerase | H+ + Cis,cis-Muconate <-> Mucolactone | cytosol | 5.5.1.1 | WP_093088641.1 | -
Dehydroshikimate dehydratase | 3-Dehydroshikimate -> H2O + 3,4-Dihydroxybenzoate | cytosol | 4.2.1.118 | WP_093088338.1 | -
VanillinNAD oxidoreductase | H2O + Nicotinamide adenine dinucleotide + Vanillin -> 2 H+ + Nicotinamide adenine dinucleotide - reduced + Vanillate | cytosol | 1.2.1.67 | WP_093076591.1 | -
Vanillateoxygen oxidoreductase  demethylating | H+ + Nicotinamide adenine dinucleotide - reduced + O2 + Vanillate -> Formaldehyde + H2O + Nicotinamide adenine dinucleotide + 3,4-Dihydroxybenzoate | cytosol | 1.14.13.82 | WP_093082946.1 and WP_093082952.1 | -

Genes: WP_093087085.1, WP_093079913.1, WP_093077453.1, WP_093089035.1, WP_093085049.1, WP_093088642.1, WP_093088338.1, WP_093088641.1, WP_093075790.1, WP_093088687.1, WP_093080530.1, WP_093083075.1, WP_093087184.1, WP_093087186.1, WP_093076591.1, WP_093082946.1, WP_093082952.1

Subsystem: Aromatic Compounds Degradation, B Ketoadipate pathway